TRNA-queuosine biosynthesis in Brevundimonas lenta

Class: tRNA modification. Proteins placed by automatic annotation (unreviewed entries).

Member: preQ1 synthase (EC 1.7.1.13). Genes: queF (GGR12_003295, A0A7W6NQD4)
  7-aminomethyl-7-carbaguanine + 2 NADP(+) = 7-cyano-7-carbaguanine + 2 NADPH + 3 H(+) [RHEA:13409]
Member: tRNA-guanosine(34) preQ1 transglycosylase (EC 2.4.2.29). Genes: tgt (GGR12_002336, A0A7W6JE52)
  7-aminomethyl-7-carbaguanine + guanosine(34) in tRNA = 7-aminomethyl-7-carbaguanosine(34) in tRNA + guanine [RHEA:24104]
Member: S-adenosylmethionine:tRNA ribosyltransferase-isomerase (EC 2.4.99.17). Genes: queA (GGR12_002334, A0A7W6JE51)
  7-aminomethyl-7-carbaguanosine(34) in tRNA + S-adenosyl-L-methionine = epoxyqueuosine(34) in tRNA + adenine + L-methionine + 2 H(+) [RHEA:32155]
Member: epoxyqueuosine reductase (EC 1.17.99.6). Genes: queG (GGR12_000745, A0A7W6JB77)
  epoxyqueuosine(34) in tRNA + AH2 = queuosine(34) in tRNA + A + H2O [RHEA:32159]
